One subsystem of EMBL GEMs Marinobacter hydrocarbonoclasticus ATCC 49840, a genome-scale metabolic model of Marinobacter hydrocarbonoclasticus ATCC 49840: 11 reactions and 9 genes.
The model file names no subsystems; reactions are grouped by the subsystem or pathway that their identifiers have in BiGG, VMH, KEGG or MetaCyc, so a group may be only a fragment of its pathway.

reaction | equation | compartment | EC | gene rule | PMID
Glucose 6-phosphate dehydrogenase | D-Glucose 6-phosphate + NADP+ <=> 6-phospho-D-glucono-1,5-lactone + H+ + NADPH | cytosol | 1.1.1.49 | zwf | -
6-phosphogluconolactonase | 6-phospho-D-glucono-1,5-lactone + H2O => 6-Phospho-D-gluconate + H+ | cytosol | 3.1.1.31 | pgl | -
6-phosphogluconate dehydratase | 6-Phospho-D-gluconate => 2-Dehydro-3-deoxy-D-gluconate 6-phosphate + H2O | cytosol | 4.2.1.12 | edd | -
2-dehydro-3-deoxy-phosphogluconate aldolase | 2-Dehydro-3-deoxy-D-gluconate 6-phosphate => Glyceraldehyde 3-phosphate + Pyruvate | cytosol | 4.1.2.55 | MARHY_RS07055 | -
Transaldolase | Glyceraldehyde 3-phosphate + Sedoheptulose 7-phosphate <=> D-Erythrose 4-phosphate + D-Fructose 6-phosphate | cytosol | 2.2.1.2 | tal | -
Transketolase | D-Erythrose 4-phosphate + D-Xylulose 5-phosphate <=> D-Fructose 6-phosphate + Glyceraldehyde 3-phosphate | cytosol | 2.2.1.1 | tkt | -
Transketolase | Alpha-D-Ribose 5-phosphate + D-Xylulose 5-phosphate <=> Glyceraldehyde 3-phosphate + Sedoheptulose 7-phosphate | cytosol | 2.2.1.1 | tkt | -
Glucose 6 phosphate isomerase | D-Glucose 6-phosphate <=> Beta D glucose 6 phosphate | cytosol | 5.3.1.9 | pgi | -
Beta-D-Glucose-6-phosphate NADP+ 1-oxoreductase | NADP+ + Beta D glucose 6 phosphate => 6-phospho-D-glucono-1,5-lactone + H+ + NADPH | cytosol | 1.1.1.49 | zwf | -
Ribose-5-phosphate isomerase | Alpha-D-Ribose 5-phosphate <=> D-Ribulose 5-phosphate | cytosol | 5.3.1.6 | rpiA | -
Ribulose 5-phosphate 3-epimerase | D-Ribulose 5-phosphate <=> D-Xylulose 5-phosphate | cytosol | 5.1.3.1 | rpe | -

Genes: MARHY_RS07055, edd, zwf, pgi, pgl, rpe, rpiA, tal, tkt

Subsystem: Pentose phosphate pathway